Archaeal ribosomal proteins in Viridibacillus JNUCC-6

Genome GCF_015159555.1 (Bacilli); 1 of 33 orthologous groups present.

- Rpl7Ae, Ribosomal protein L7Ae (RNA K-turn-binding protein) (COG1358): JNUCC6_RS15370 (WP_193738004.1, 82 aa), JNUCC6_RS20165 (WP_053417433.1, 103 aa)
Not found in this genome: RPP1A (COG2058), RPL13 (COG4352), RPL14A (COG2163), RPL15A (COG1632), RPL18A (COG1727), RPL19A (COG2147), RPL20A (COG2157), RPL21A (COG2139), RPL24A (COG2075), RPL30E (COG1911), RPL31A (COG2097), Rpl32e (COG1717), RPL34A (COG2174), Rpl35A (COG2451), RPL43A (COG1997), RPL37A (COG2126), RPL39 (COG2167), RPL40A (COG1552), RPL42A (COG1631), RPS3A (COG1890), RPS4A (COG1471), RPS6A (COG2125), RPS8A (COG2007), RPS17A (COG1383), RPS19A (COG2238), RPS24A (COG2004), RPS25 (COG4901), RPS26B (COG4830), RPS27ae (COG1998), RPS27A (COG2051), RPS28A (COG2053), RPS30 (COG4919)
